queuosine biosynthesis II (queuine salvage)

Organism: Corchorus capsularis
Source: CcapsularisCyc enzyme list, placed on PMN pathways by enzyme name (computationally predicted pathway/genome database)

Identifier: PWY-8105
Pathway class: Queuosine Biosynthesis and Salvage
Evidence in the reference record: computational

Steps:
1. queuine + a guanine34 in tRNA => a queuosine34 in tRNA + guanine (EC 2.4.2.64; QUEUOSINE-TRNA-RIBOSYLTRANSFERASE-RXN)
   enzyme: tRNA-guanine(34) transglycosylase, encoded by CCACVL1_03481, CCACVL1_04949

Genes (2): CCACVL1_03481, CCACVL1_04949
